Organism: Lentimicrobium saccharophilum. Proteins placed by automatic annotation (unreviewed entries).

Other members. Genes: efp (TBC1_111260, A0A0S7BZ64)

Pathway: polypeptide chain elongation (protein biosynthesis) in Lentimicrobium saccharophilum.
